A KEGG organism pathway
Organism: Pacificitalea manganoxidans (Prokaryotes > Bacteria > Alphaproteobacteria > Pacificitalea)
The steps and any description are KEGG's general ones. This genome's genes are matched to them by orthology.

## Reaction sequence 1
1) Acetyl-CoA => Acetoacetyl-CoA. 2 Acetyl-CoA <=> CoA + Acetoacetyl-CoA (R00238, EC 2.3.1.9). Catalysed by acetyl-CoA C-acetyltransferase: CBW24_00245, CBW24_01385, CBW24_06960, CBW24_02665, CBW24_16140.
2) Acetoacetyl-CoA => (R)-3-Hydroxybutanoyl-CoA. (R)-3-Hydroxybutanoyl-CoA + NADP+ <=> Acetoacetyl-CoA + NADPH + H+ (R01977, EC 1.1.1.36). Catalysed by acetoacetyl-CoA reductase: CBW24_00240.
3) (R)-3-Hydroxybutanoyl-CoA => Crotonoyl-CoA. (R)-3-Hydroxybutanoyl-CoA <=> Crotonoyl-CoA + H2O (R03027, EC 4.2.1.55). Catalysed by 3-hydroxybutyryl-CoA dehydratase: CBW24_12305.
4) Crotonoyl-CoA => (2S)-Ethylmalonyl-CoA. (2S)-Ethylmalonyl-CoA + NADP+ <=> Crotonoyl-CoA + CO2 + NADPH + H+ (R09291, EC 1.3.1.85). Catalysed by crotonyl-CoA carboxylase/reductase: CBW24_14080.
5) (2S)-Ethylmalonyl-CoA <=> (2R)-Ethylmalonyl-CoA (R09979, EC 5.1.99.1). Catalysed by methylmalonyl-CoA/ethylmalonyl-CoA epimerase: CBW24_09090.
6) (2R)-Ethylmalonyl-CoA <=> (2S)-Methylsuccinyl-CoA (R09292, EC 5.4.99.63). Catalysed by ethylmalonyl-CoA mutase: CBW24_14090.
7) (2S)-Methylsuccinyl-CoA => 2-Methylfumaryl-CoA. (2S)-Methylsuccinyl-CoA + Electron-transferring flavoprotein <=> 2-Methylfumaryl-CoA + Reduced electron-transferring flavoprotein (R09293, EC 1.3.8.12). Catalysed by (2S)-methylsuccinyl-CoA dehydrogenase: CBW24_14615.
8) 2-Methylfumaryl-CoA => L-erythro-3-Methylmalyl-CoA. L-erythro-3-Methylmalyl-CoA <=> 2-Methylfumaryl-CoA + H2O (R05076, EC 4.2.1.148). Catalysed by 2-methylfumaryl-CoA hydratase: CBW24_13070.
9) L-erythro-3-Methylmalyl-CoA => Propanoyl-CoA + Glyoxylate. Propanoyl-CoA + Glyoxylate <=> L-erythro-3-Methylmalyl-CoA (R00934, EC 4.1.3.24). Catalysed by malyl-CoA/(S)-citramalyl-CoA lyase: CBW24_04620.
10) Glyoxylate <=> L-Malyl-CoA. L-Malyl-CoA <=> Acetyl-CoA + Glyoxylate (R00473, EC 4.1.3.24). Catalysed by malyl-CoA/(S)-citramalyl-CoA lyase: CBW24_04620.
11) L-Malyl-CoA => (S)-Malate. L-Malyl-CoA + H2O <=> (S)-Malate + CoA (R10612, EC 3.1.2.30). Catalysed by (3S)-malyl-CoA thioesterase: CBW24_13080.
12) From the product of step 9: Propanoyl-CoA => (S)-Methylmalonyl-CoA. ATP + Propanoyl-CoA + HCO3- <=> ADP + Orthophosphate + (S)-Methylmalonyl-CoA (R01859, EC 6.4.1.3). Catalysed by propionyl-CoA carboxylase alpha subunit: CBW24_11705; propionyl-CoA carboxylase beta subunit: CBW24_11730.
13) (S)-Methylmalonyl-CoA => (R)-Methylmalonyl-CoA. (R)-Methylmalonyl-CoA <=> (S)-Methylmalonyl-CoA (R02765, EC 5.1.99.1). Catalysed by methylmalonyl-CoA/ethylmalonyl-CoA epimerase: CBW24_09090.
14) (R)-Methylmalonyl-CoA <=> Succinyl-CoA (R00833, EC 5.4.99.2). Catalysed by methylmalonyl-CoA mutase: CBW24_11695.

## Reaction sequence 2 (genes listed for only part of it)
1) D-Ribulose 1,5-bisphosphate => 2-Phosphoglycolate + 3-Phospho-D-glycerate. Reaction R03140. No gene is listed for this step.
2) 2-Phosphoglycolate => Glycolate. 2-Phosphoglycolate + H2O <=> Glycolate + Orthophosphate (R01334, EC 3.1.3.18). Catalysed by phosphoglycolate phosphatase: CBW24_13485, CBW24_11085, CBW24_11320.
3) Glycolate + Oxygen <=> Glyoxylate + Hydrogen peroxide (R00475, EC 1.1.3.15). Catalysed by glycolate dehydrogenase FAD-linked subunit: CBW24_14660; glycolate dehydrogenase FAD-binding subunit: CBW24_14665; glycolate dehydrogenase iron-sulfur subunit: CBW24_14670.
4) Hydrogen peroxide => Oxygen. 2 Hydrogen peroxide <=> Oxygen + 2 H2O (R00009, EC 1.11.1.6). Catalysed by catalase: CBW24_09505, CBW24_08875.
5) From the product of step 3: Glyoxylate + L-Glutamate => 2-Oxoglutarate + Glycine. Glycine + 2-Oxoglutarate <=> Glyoxylate + L-Glutamate (R00372, EC 2.6.1.44). Catalysed by alanine-glyoxylate transaminase / serine-glyoxylate transaminase / serine-pyruvate transaminase: CBW24_07340.
Alternative to step 5: Glyoxylate => Glycine. L-Alanine + Glyoxylate <=> Pyruvate + Glycine (R00369, EC 2.6.1.44). Catalysed by alanine-glyoxylate transaminase / serine-glyoxylate transaminase / serine-pyruvate transaminase: CBW24_07340.
6) Glycine => L-Serine. 5,10-Methylenetetrahydrofolate + Glycine + H2O <=> Tetrahydrofolate + L-Serine (R00945, EC 2.1.2.1). Catalysed by glycine hydroxymethyltransferase: glyA (CBW24_02720).
7) L-Serine + Glyoxylate <=> Hydroxypyruvate + Glycine (R00588, EC 2.6.1.45). Catalysed by alanine-glyoxylate transaminase / serine-glyoxylate transaminase / serine-pyruvate transaminase: CBW24_07340.
8) Hydroxypyruvate => D-Glycerate. D-Glycerate + NAD+ <=> Hydroxypyruvate + NADH + H+ (R01388, EC 1.1.1.26, 1.1.1.81). Catalysed by glyoxylate reductase: CBW24_02920; glyoxylate/hydroxypyruvate reductase: CBW24_12720. Alternatively: D-Glycerate + NADP+ <=> Hydroxypyruvate + NADPH + H+ (R01392, EC 1.1.1.79, 1.1.1.81). Catalysed by glyoxylate/hydroxypyruvate reductase: CBW24_12720.
9) D-Glycerate => 3-Phospho-D-glycerate. Reaction R01514. No gene is listed for this step.
10) From the product of step 7: Glycine => Ammonia. Glycine + Tetrahydrofolate + NAD+ <=> 5,10-Methylenetetrahydrofolate + Ammonia + CO2 + NADH + H+ (R01221, EC 1.4.1.27). Catalysed by glycine cleavage system P protein (glycine dehydrogenase): CBW24_06880; dihydrolipoyl dehydrogenase: CBW24_09230, CBW24_08370, CBW24_13135; glycine cleavage system T protein (aminomethyltransferase): gcvT (CBW24_06870); glycine cleavage system H protein: CBW24_06875.

## Reaction sequence 3 (genes listed for only part of it)
1) Oxaloacetate + Acetyl-CoA <=> Citrate. Citrate + CoA <=> Acetyl-CoA + H2O + Oxaloacetate (R00351, EC 2.3.3.1). Catalysed by citrate synthase: CBW24_07355.
2) Citrate <=> cis-Aconitate. Citrate <=> cis-Aconitate + H2O (R01325, EC 4.2.1.3). Catalysed by aconitate hydratase A / 2-methylisocitrate dehydratase: CBW24_09335.
3) cis-Aconitate <=> Isocitrate. Isocitrate <=> cis-Aconitate + H2O (R01900, EC 4.2.1.3). Catalysed by aconitate hydratase A / 2-methylisocitrate dehydratase: CBW24_09335.
4) Isocitrate => Oxalosuccinate. Isocitrate + NADP+ <=> Oxalosuccinate + NADPH + H+ (R01899, EC 1.1.1.42). Catalysed by isocitrate dehydrogenase: CBW24_07410, CBW24_09455.
5) Oxalosuccinate => 2-Oxoglutarate. Oxalosuccinate <=> 2-Oxoglutarate + CO2 (R00268, EC 1.1.1.42). Catalysed by isocitrate dehydrogenase: CBW24_07410, CBW24_09455.
6) 2-Oxoglutarate => L-Glutamate. L-Glutamate + NADP+ + H2O <=> 2-Oxoglutarate + Ammonia + NADPH + H+ (R00248, EC 1.4.1.3). Catalysed by glutamate dehydrogenase (NAD(P)+): CBW24_04245.
7) L-Glutamate => L-threo-3-Methylaspartate. Reaction R00262. No gene is listed for this step.
8) L-threo-3-Methylaspartate => Mesaconate. Reaction R03696. No gene is listed for this step.
9) Mesaconate => 2-Methylfumaryl-CoA. Reaction R10904. No gene is listed for this step.
10) 2-Methylfumaryl-CoA => L-erythro-3-Methylmalyl-CoA. Reaction R05076 (CBW24_13070), as in step 8 of reaction sequence 1.
11) L-erythro-3-Methylmalyl-CoA => Glyoxylate. Reaction R00934 (CBW24_04620), as in step 9 of reaction sequence 1.
12) Glyoxylate + Acetyl-CoA <=> L-Malyl-CoA. Reaction R00473 (CBW24_04620), as in step 10 of reaction sequence 1.
13) L-Malyl-CoA => (S)-Malate. Reaction R10612 (CBW24_13080), as in step 11 of reaction sequence 1.
14) (S)-Malate <=> Oxaloacetate. (S)-Malate + NAD+ <=> Oxaloacetate + NADH + H+ (R00342, EC 1.1.1.37). Catalysed by malate dehydrogenase: CBW24_13090.

## Further reactions
(S)-Malate <=> Glyoxylate. (S)-Malate + CoA <=> Acetyl-CoA + H2O + Glyoxylate (R00472, EC 2.3.3.9). Catalysed by malate synthase: CBW24_06815, CBW24_15615.
Glycolate <=> Glyoxylate. Glycolate + NADP+ <=> Glyoxylate + NADPH + H+ (R00465, EC 1.1.1.79). Catalysed by glyoxylate/hydroxypyruvate reductase: CBW24_12720.
Glycolate => Glyoxylate. Glycolate + Acceptor <=> Glyoxylate + Reduced acceptor (R00476, EC 1.1.99.14). Catalysed by glycolate dehydrogenase FAD-linked subunit: CBW24_14660; glycolate dehydrogenase FAD-binding subunit: CBW24_14665; glycolate dehydrogenase iron-sulfur subunit: CBW24_14670.
Glycolate <=> Glyoxylate. Glycolate + NAD+ <=> Glyoxylate + NADH + H+ (R00717, EC 1.1.1.26). Catalysed by glyoxylate reductase: CBW24_02920.
L-Glutamate => L-Glutamine. ATP + L-Glutamate + Ammonia <=> ADP + Orthophosphate + L-Glutamine (R00253, EC 6.3.1.2). Catalysed by glutamine synthetase: CBW24_11895, CBW24_11905, CBW24_03175.
D-Glycerate => 2-Phospho-D-glycerate. D-Glycerate + ATP <=> 2-Phospho-D-glycerate + ADP (R08572, EC 2.7.1.165). Catalysed by glycerate 2-kinase: CBW24_06745.
Acetate => Acetyl-CoA. ATP + Acetate + CoA <=> AMP + Diphosphate + Acetyl-CoA (R00235, EC 6.2.1.1). Catalysed by acetyl-CoA synthetase: CBW24_10855.
4-Hydroxy-2-oxoglutarate <=> Pyruvate + Glyoxylate (R00470, EC 4.1.3.42). Catalysed by 2-dehydro-3-deoxyphosphogluconate aldolase / (4S)-4-hydroxy-2-oxoglutarate aldolase: CBW24_09910.
N-Formylderivatives => Formate. Formamide + H2O <=> Formate + Ammonia (R00524, EC 3.5.1.49). Catalysed by formamidase: amiF (CBW24_11015).
N-Formylderivatives => Formate. N-Formyl-L-glutamate + H2O <=> Formate + L-Glutamate (R00525, EC 3.5.1.68). Catalysed by N-formylglutamate deformylase: CBW24_05720.
N-Formylderivatives => Formate. 10-Formyltetrahydrofolate + H2O <=> Formate + Tetrahydrofolate (R00944, EC 3.5.1.10). Catalysed by formyltetrahydrofolate deformylase: CBW24_01510.
meso-Tartaric acid <=> 2-Hydroxy-3-oxosuccinate. meso-Tartaric acid + NAD+ <=> 2-Hydroxy-3-oxosuccinate + NADH + H+ (R02545, EC 1.1.1.93). Catalysed by tartrate dehydrogenase/decarboxylase / D-malate dehydrogenase: CBW24_15445.
(R,R)-Tartaric acid <=> 2-Hydroxy-3-oxosuccinate. (R,R)-Tartaric acid + NAD+ <=> 2-Hydroxy-3-oxosuccinate + NADH + H+ (R06180, EC 1.1.1.93). Catalysed by tartrate dehydrogenase/decarboxylase / D-malate dehydrogenase: CBW24_15445.

The pathway described above: Glyoxylate and dicarboxylate metabolism - Pacificitalea manganoxidans
KEGG pathway cmag00630
Class: Metabolism > Carbohydrate metabolism

## Modules complete in this genome
Ethylmalonyl pathway (M00373)
Propanoyl-CoA metabolism, propanoyl-CoA => succinyl-CoA (M00741)
Glycine cleavage system (M00621)
